MapMan bin: Cell cycle organisation > mitosis and meiosis > meiotic recombination > meiotic double strand break initiation > meiotic topoisomerase-VI complex > accessory component MIDGET
Species: Magnolia biondii
Database: MapMan bin assignment (PLAZA 5.0)
Identifier: 13.3.5.2.1.3
Parent bin: Cell cycle organisation > mitosis and meiosis > meiotic recombination > meiotic double strand break initiation > meiotic topoisomerase-VI complex

Genes assigned to this bin (1):
- MBI16_g10337_MAGBIO
